Organism: Sesamum indicum
Source: PlantRegMap
Method: promoter scan with the factor's binding motif, no further support

Genes with the motif in their promoter (1553):
LOC105180175, LOC105171823, LOC105159518, LOC105157010, LOC105170126, LOC105155222, LOC105165843, LOC105167312, LOC105173576, LOC105177994, LOC105174509, LOC105165934, LOC105176272, LOC105172560, LOC105175546, LOC105180363, LOC105163056, LOC105169253, LOC105167273, LOC105174772, LOC105172775, LOC105166108, LOC105177698, LOC105169480, LOC105174024,
LOC105157757, LOC105167434, LOC105157121, LOC105171424, LOC105179040, LOC105173818, LOC105167813, LOC105167191, LOC105169905, LOC105179228, LOC105177922, LOC105177555, LOC105166113, LOC105164853, LOC105175725, LOC105170386, LOC105156736, LOC105174707, LOC105170896, LOC105169339, LOC105174757, LOC105160924, LOC105175408, LOC105169727, LOC105177372,
LOC105166850, LOC105174539, LOC105166729, LOC105167046, LOC105158391, LOC105177634, LOC105173779, LOC105165495, LOC105163510, LOC105171114, LOC105166755, LOC105170218, LOC105179347, LOC105167657, LOC105156529, LOC105170288, LOC105172746, LOC105160640, LOC105179541, LOC105172785, LOC105171386, LOC105161348, LOC105158315, LOC105156252, LOC105178142,
LOC105168013, LOC105173057, LOC105159935, LOC105168419, LOC105164829, LOC105163772, LOC105156700, LOC105173643, LOC105174263, LOC105177809, LOC105164429, LOC105166925, LOC105174075, LOC105179696, LOC105163255, LOC105170051, LOC105155632, LOC105158990, TRNAW-CCA, LOC105166456, LOC105155912, LOC105165872, LOC105172891, LOC105156756, LOC105155359,
LOC105167165, LOC105166528, LOC105179533, LOC105160501, LOC105167255, LOC105171219, LOC105174163, LOC105177742, LOC105158580, LOC105161390, LOC105156072, LOC105175259, LOC105165919, LOC105161276, LOC105159215, LOC105176299, LOC105161855, LOC105172438, LOC105169050, LOC105156164, LOC105162107, LOC105173106, LOC105155565, LOC105174899, LOC105162578,
LOC105169393, LOC105160219, LOC105171415, LOC105160151, LOC105174588, LOC105178382, LOC105178719, LOC105160017, LOC105167999, LOC105177561, LOC105171562, LOC105170318, LOC105177667, LOC105167690, LOC105158699, LOC105169707, LOC105165962, LOC105159241, LOC105170007, LOC105169122, LOC105175533, LOC105156301, LOC105176358, LOC105164411, LOC105163054,
LOC105156129, LOC105165939, LOC105172495, LOC105169526, LOC105164527, LOC105164395, LOC105174843, LOC105171025, LOC105161504, LOC105159104, LOC105175968, LOC105178583, LOC105161387, LOC105166031, LOC105177759, LOC105165816, LOC105175116, LOC105175559, LOC105158314, LOC105161864, LOC105167518, LOC105160886, LOC105175850, LOC105165667, LOC105180036,
LOC105158203, LOC105178442, LOC105172446, LOC105157233, LOC105161775, LOC105159710, LOC105175896, LOC105165728, LOC105171811, LOC105166902, LOC105156433, LOC105173723, LOC105161984, LOC105173402, LOC105159681, LOC105159073, LOC105158693, LOC105175645, LOC105170868, LOC105175319, LOC105177738, LOC105162104, LOC105166299, LOC105175329, LOC105172544,
LOC105163532, LOC105178802, LOC105157758, LOC105173811, LOC105169553, LOC105179931, LOC105173820, LOC105176915, LOC105163076, LOC105172717, LOC105179831, LOC105168955, TRNAL-AAG, LOC105167687, LOC105156846, LOC105174813, LOC105170737, LOC105174738, LOC105166208, LOC105174992, LOC105156969, LOC105159345, LOC105164015, LOC105174921, LOC105165131,
LOC105163625, LOC105178680, LOC105167190, LOC105166723, LOC105170554, LOC105157351, LOC105165061, LOC105167290, LOC105175567, LOC105164609, LOC105171199, LOC105162083, LOC105163265, LOC105175016, LOC105178652, LOC105164716, LOC105159474, LOC105174733, LOC105172995, LOC105170970, LOC105170193, LOC105175666, LOC105175880, LOC105162594, LOC105159427,
LOC105165097, LOC105163207, LOC105171346, LOC105172894, LOC105169777, LOC105177788, LOC105169857, LOC105159497, LOC105172696, LOC105169578, LOC105177572, LOC105169741, LOC105175075, LOC105176474, LOC105168554, LOC105175818, LOC105170308, LOC105167287, LOC105155316, LOC105176657, LOC105157570, LOC105163444, LOC105163637, LOC105166058, LOC105175102,
LOC105180275, LOC105177843, LOC105166178, LOC105172772, LOC105167683, LOC105167910, LOC105160408, LOC105165401, LOC105156269, LOC105167118, LOC105158517, LOC105162785, LOC105178772, LOC105160061, LOC105164742, LOC105169649, LOC105162244, LOC105166175, LOC105175870, LOC105159203, LOC105169314, LOC105158789, LOC105162940, LOC105160082, LOC105178861,
LOC105173128, LOC105168296, LOC105171268, LOC105178998, LOC105162293, LOC105162497, LOC105174898, LOC105163469, LOC105156958, LOC105155287, LOC105179472, LOC105160105, LOC105170541, LOC105174795, LOC105175051, LOC105176924, LOC105179552, LOC105164896, LOC105169949, LOC105173491, LOC105162465, LOC105174549, LOC105173611, LOC105177380, LOC105170307,
LOC105162241, LOC105170497, LOC105176601, LOC105172127, LOC105168447, LOC105166992, LOC105170468, LOC105170336, LOC105173030, LOC105178666, LOC105178418, LOC105179708, LOC105173014, LOC105158159, LOC105169742, LOC105176857, LOC105161379, LOC105166044, LOC105175936, LOC105173070, LOC105166541, LOC105165283, LOC105165328, LOC105165307, LOC105177125,
LOC105157715, LOC105167076, LOC105167945, LOC105170693, LOC105156228, LOC105180123, LOC105167358, LOC105174374, LOC105160794, LOC105169533, LOC105167222, LOC105172171, LOC105158320, LOC105177414, LOC105166246, LOC105180247, LOC105164664, LOC105173061, LOC105170246, LOC105157242, LOC105167368, LOC105160272, LOC105155205, LOC105166946, LOC105175758,
LOC105156212, LOC105160309, LOC105158678, LOC105171175, LOC105178009, LOC105175564, LOC105177636, LOC105172384, LOC105160496, LOC105162029, LOC105176086, LOC105175998, LOC105161333, LOC105173168, LOC105156624, LOC105165825, LOC105175038, LOC105173025, LOC105173786, LOC105166771, LOC105157698, LOC105158306, LOC105174257, LOC105157537, LOC105169258,
LOC105172441, LOC105178796, LOC105180282, LOC105179603, LOC105175039, LOC105178376, LOC105165247, LOC105169516, LOC105175547, LOC105176511, LOC105178511, LOC105175355, LOC105169036, LOC105176253, LOC105176331, LOC105155658, LOC105170632, LOC105169127, LOC105172513, LOC105176138, LOC105177320, LOC105155807, LOC105161062, LOC105180322, LOC105178528,
LOC105155483, LOC105161605, LOC105163634, LOC105177161, LOC105156572, LOC105167418, LOC105155361, LOC105164404, LOC105169491, LOC105178562, LOC105159162, LOC105158440, LOC105178179, LOC105175718, LOC105171556, LOC105155274, LOC105162570, LOC105173613, LOC105177597, LOC105172676, LOC105176977, LOC105170220, LOC105158143, LOC105164952, LOC105179499,
LOC105160928, LOC105176500, LOC105168967, LOC105180321, LOC105167486, LOC105160960, LOC105169633, LOC105174670, LOC105174617, LOC105177803, LOC105173215, LOC105176694, LOC105174389, LOC105158922, LOC105158988, LOC105172577, LOC105170701, LOC105175751, LOC105163507, LOC105170482, LOC105174774, LOC105162718, LOC105159350, LOC105173749, LOC105176584,
LOC105166828, LOC105174278, LOC105169657, LOC105169939, LOC105177017, LOC105179777, LOC105163271, LOC105159959, LOC105157357, LOC105179703, LOC105167217, LOC105172038, LOC105157926, LOC105173040, LOC105158690, TRNAL-CAA, LOC105172781, LOC105155454, LOC105156587, LOC105176322, LOC105170203, LOC105160215, LOC105172755, LOC105174871, LOC105157702,
LOC105170590, LOC105169121, LOC105162909, LOC105177014, LOC105162278, LOC105170119, LOC105163186, LOC105155364, LOC105159254, LOC105159079, LOC105162327, LOC105170999, LOC105156623, LOC105162742, LOC105166634, LOC105167238, LOC105173876, LOC105160405, LOC105175716, LOC105159557, LOC105165092, LOC105170493, LOC105173487, LOC105160976, LOC105166323,
LOC105155866, LOC105159131, LOC105173073, LOC105156063, LOC105162410, LOC105170883, LOC105173303, LOC105168345, LOC105165588, LOC105157156, LOC105168869, LOC105159132, LOC105170457, LOC105161445, LOC105172258, LOC105172714, LOC105179798, LOC105158000, LOC105164897, LOC105160921, LOC105156962, LOC105169071, LOC105155559, LOC105158814, LOC105163729,
LOC105157949, LOC105164483, LOC105165929, LOC105161733, LOC105159210, LOC105173387, LOC105172280, LOC105163230, LOC105167885, LOC105161071, LOC105171617, LOC105165130, LOC105155382, LOC105166764, LOC105169513, LOC105168232, LOC105156393, LOC105164708, LOC105173441, LOC105169863, LOC105175052, LOC105176199, LOC105161772, LOC105172720, LOC105168305,
TRNAS-GCU, LOC105175960, LOC105164414, LOC105180354, LOC105172844, LOC105165369, LOC105179494, LOC105162547, LOC105177482, LOC105157613, LOC105163304, LOC105165686, LOC105164773, LOC105162492, LOC105175261, LOC105156418, LOC105170436, LOC105172417, LOC105167604, LOC105173682, LOC105180344, LOC105172176, LOC105173308, LOC105165084, LOC105170703,
LOC105157274, LOC105176477, LOC105161989, LOC105162488, LOC105175914, LOC105156328, LOC105164826, LOC105157169, LOC105158662, LOC105172803, LOC105160559, LOC105180111, LOC105169794, LOC105170374, LOC105166542, LOC105177126, LOC105177092, LOC105168980, LOC105171396, LOC105170487, LOC105170425, LOC105157552, LOC105166321, LOC105169095, LOC105166311,
LOC105170320, LOC105168326, LOC105171608, LOC105173185, LOC105176667, LOC105162937, LOC105156409, LOC105176185, LOC105165428, LOC105174497, LOC105169160, LOC105165831, LOC105177104, LOC105156428, LOC105175722, LOC105164623, LOC105171807, LOC105176623, LOC105168521, LOC105160167, LOC105156518, LOC105158848, LOC105174020, LOC105174261, LOC105175445,
LOC105174533, LOC105158941, LOC105171248, LOC105167609, LOC105176267, LOC105160375, LOC105156339, LOC105164899, LOC105165949, LOC105175451, LOC105169374, LOC105158832, LOC105168496, LOC105173741, LOC105178067, LOC105163413, LOC105163964, LOC105156665, LOC105157009, LOC105167376, LOC105174888, LOC105177275, LOC105174531, LOC105172725, LOC105172710,
LOC105167983, LOC105169308, LOC105177008, LOC105163654, LOC105159202, LOC105174655, LOC105157799, LOC105166252, LOC105170685, LOC105165779, LOC105170192, LOC105168945, LOC105179918, LOC105162817, LOC105178939, LOC105159984, LOC105164467, LOC105156996, LOC105160138, LOC105164529, LOC105171824, LOC105156178, LOC105175277, LOC105161034, LOC105179169,
LOC105175003, LOC105161372, LOC105161496, LOC105164260, LOC105178749, LOC105162679, LOC105173028, LOC105174712, LOC105171613, LOC105165208, LOC105164672, LOC105177652, LOC105171705, LOC105157118, LOC105171337, LOC105156147, LOC105158809, LOC105179906, LOC105179074, LOC105159589, LOC105170937, LOC105162266, LOC105175810, LOC105162574, LOC105169756,
LOC105173416, LOC105165400, LOC105180079, LOC105174401, LOC105174180, LOC105161150, LOC105178242, LOC105179361, LOC105173792, LOC105165844, LOC105159487, LOC105174316, LOC105169458, LOC105158660, LOC105175054, LOC105168174, LOC105158239, LOC105177133, LOC105174544, LOC105163885, LOC105171132, LOC105159122, LOC105156553, LOC105175757, LOC105180277,
LOC105179936, LOC105177135, LOC105163544, LOC105159431, LOC105159910, LOC105162040, LOC105176184, LOC105158857, LOC105160036, LOC105162496, LOC105163793, LOC105169161, LOC105177199, LOC105169008, LOC105179612, LOC105177121, LOC105165928, LOC105165804, LOC105177274, LOC105161037, LOC105177124, LOC105166637, LOC105158499, LOC105168502, LOC105180304,
LOC105169252, LOC105166016, LOC105172554, LOC105161151, LOC105179103, LOC105159896, LOC105170964, LOC105173414, LOC105166195, LOC105165691, LOC105175843, LOC105169202, LOC105174335, LOC105175103, LOC105158599, LOC105170467, LOC105179660, LOC105176746, LOC105174944, LOC105158705, LOC105158588, LOC105179081, LOC105156332, LOC105165433, LOC105164089,
LOC105176846, LOC105176022, LOC105159542, LOC105174502, LOC105179864, LOC105165376, LOC105176359, LOC105158692, LOC105170733, LOC105160185, LOC105171058, LOC105165037, LOC105165158, LOC105173292, LOC105174174, LOC105161272, LOC105175360, LOC105179551, LOC105157501, LOC105159292, LOC105159374, LOC105166710, LOC105169392, LOC105161518, LOC105155861,
LOC105172904, LOC105171685, LOC105177514, LOC105166666, LOC105177800, LOC105180115, LOC105165094, LOC105164204, LOC105175356, LOC105174577, LOC105159068, LOC105178147, LOC105171331, LOC105159613, LOC105155478, LOC105176108, LOC105180274, LOC105180373, LOC105177947, LOC105157363, LOC105170290, LOC105175974, LOC105156341, LOC105168458, LOC105161962,
LOC105159949, LOC105164152, LOC105160108, LOC105166722, LOC105169370, LOC105165911, LOC105159261, LOC105177847, LOC105167693, LOC105163685, LOC105162593, LOC105165012, LOC105175669, LOC105160584, LOC105166021, LOC105164548, LOC105168999, LOC105161229, LOC105160499, LOC105172952, LOC105178815, LOC105162010, LOC105168733, LOC105163808, LOC105158536,
LOC105169810, LOC105177603, LOC105170157, LOC105175857, LOC105160387, LOC105159260, LOC105172065, LOC105160414, LOC105172300, LOC105172429, LOC105163137, LOC105174966, LOC105163246, LOC105179818, LOC105157099, LOC105172311, LOC105170128, LOC105166448, LOC105164980, LOC105156824, LOC105170522, LOC105155346, LOC105166821, LOC105178075, LOC105159143,
LOC105165288, LOC105158122, LOC105179958, LOC105155910, LOC105164594, LOC105168792, LOC105156051, LOC105173404, LOC105168110, LOC105167723, LOC105173007, LOC105179874, LOC105162930, LOC105163500, LOC105176765, LOC105169509, LOC105169146, LOC105155858, LOC105159836, LOC105177566, LOC105163857, LOC105174696, LOC105159237, LOC105170757, LOC105172592,
LOC105179695, LOC105159912, LOC105175281, LOC105159803, LOC105165083, LOC105170189, LOC105160429, LOC105175543, LOC105173478, LOC105179776, LOC105171547, LOC105176240, LOC105175789, LOC105175792, LOC105171024, LOC105158389, LOC105173785, LOC105170251, LOC105173543, LOC105170905, LOC105175629, LOC105173367, LOC105167997, LOC105175504, LOC105176340,
LOC105177034, LOC105161567, LOC105172756, LOC105176620, LOC105172712, LOC105176933, LOC105168821, LOC105173296, LOC105155314, LOC105176429, LOC105158360, LOC105161751, LOC105177886, LOC105162177, LOC105157327, LOC105172919, LOC105165599, LOC105164799, LOC105169114, LOC105161841, LOC105162444, LOC105159813, LOC105164673, LOC105174320, LOC105160385,
LOC105171826, LOC105175220, LOC105156036, LOC105156739, LOC105171506, LOC105161948, LOC105170617, LOC105170726, LOC105178722, LOC105177337, LOC105174515, LOC105169901, LOC105164416, LOC105170923, LOC105164942, LOC105160440, LOC105170379, LOC105155587, LOC105160818, LOC105163979, LOC105175147, LOC105176519, LOC105166349, LOC105165214, LOC105168834,
LOC105161698, LOC105177026, LOC105165309, LOC105155707, LOC105161909, LOC105178400, LOC105155814, LOC105177609, LOC105171565, LOC105167300, LOC105175114, LOC105168875, LOC105170298, LOC105156806, LOC105161521, LOC105159462, LOC105178390, LOC105162030, LOC105180201, LOC105179582, LOC105155251, LOC105167488, LOC105160325, LOC105164313, LOC105179479,
LOC105166028, LOC105157344, LOC105175544, LOC105168099, LOC105165693, LOC105156431, LOC105161120, TRNAE-UUC, LOC105178624, LOC105177828, LOC105163062, LOC105170665, LOC105163712, LOC105163072, LOC105167897, LOC105160251, LOC105161579, LOC105174061, LOC105168776, LOC105173924, LOC105171302, LOC105165474, LOC105175295, LOC105166920, LOC105155548,
LOC105171695, LOC105169610, LOC105179349, LOC105170552, LOC105160745, LOC105160662, LOC105159133, LOC105165942, LOC105158349, LOC105169719, LOC105169471, LOC105163089, LOC105163196, LOC105164543, LOC105177478, LOC105171564, LOC105176045, LOC105165278, LOC105169420, LOC105160912, LOC105171936, LOC105179477, LOC105178141, LOC105157422, LOC105173144,
LOC105158390, LOC105173455, LOC105177197, LOC105164631, LOC105179328, LOC105156630, TRNAV-CAC, LOC105177088, LOC105178372, LOC105163184, LOC105159884, LOC105175803, LOC105159686, LOC105172087, LOC105162227, LOC105160326, LOC105165442, LOC105171130, LOC105155792, LOC105166398, LOC105160088, LOC105170470, LOC105167397, LOC105161362, LOC105155216,
LOC105166318, LOC105170213, LOC105176294, LOC105161198, LOC105165985, LOC105159515, LOC105167711, LOC105178346, LOC105177462, LOC105174885, LOC105157232, LOC105177037, LOC105171414, LOC105178496, LOC105171525, LOC105177090, LOC105169467, LOC105159637, LOC105156021, LOC105164077, LOC105164755, LOC105173223, LOC105163697, LOC105171719, LOC105176534,
LOC105160897, LOC105175170, LOC105162501, LOC105179730, LOC105165699, LOC105156391, LOC105170945, LOC105169315, LOC105178825, LOC105167439, LOC105176478, LOC105162859, LOC105169925, LOC105169211, LOC105156071, LOC105169752, LOC105172635, LOC105175536, LOC105161886, LOC105164734, LOC105160234, LOC105169656, LOC105157114, LOC105164310, LOC105176696,
LOC105164532, LOC105160454, LOC105162572, LOC105163061, LOC105159882, LOC105172153, LOC105179248, LOC105163386, LOC105159428, LOC105169187, LOC105177387, LOC105166996, LOC105162734, LOC105157927, LOC105174283, LOC105169500, LOC105177979, LOC105162516, LOC105155433, LOC105165262, LOC105165127, LOC105178482, LOC105171002, LOC105164129, LOC105158540,
LOC105175507, LOC105169575, LOC105165036, LOC105159236, LOC105169162, LOC105159977, LOC105169457, LOC105171728, LOC105175010, LOC105159746, LOC105169190, LOC105177905, LOC105156856, LOC105169489, LOC105160361, LOC105180057, LOC105157380, LOC105159211, LOC105155481, LOC105178604, LOC105176281, LOC105175328, LOC105173757, LOC105163006, LOC105179034,
LOC105162209, LOC105173109, LOC105158631, LOC105160101, LOC105168001, LOC105176244, LOC105168481, LOC105159060, LOC105159483, LOC105178809, LOC105170242, LOC105176305, LOC105177625, LOC105168948, LOC105177543, LOC105163581, LOC105162973, LOC105158006, LOC105175715, LOC105156554, LOC105169520, LOC105164702, LOC105161661, LOC105160372, LOC105158171,
LOC105170592, LOC105163605, LOC105156000, LOC105156179, LOC105172702, LOC105168868, LOC105167899, LOC105162215, LOC105171119, LOC105158875, LOC105163963, LOC105174940, LOC105175553, LOC105155229, LOC105165385, LOC105172953, LOC105173139, LOC105156863, LOC105169272, LOC105156647, LOC105177976, LOC105179206, LOC105165794, LOC105169539, LOC105161246,
LOC105177404, LOC105159636, LOC105159954, LOC105165253, LOC105168514, LOC105174207, LOC105177722, LOC105178126, LOC105163141, LOC105167818, LOC105159691, LOC105169686, LOC105179039, LOC105174603, LOC105174859, LOC105175568, LOC105175885, LOC105169621, LOC105160218, LOC105165089, LOC105172619, LOC105173131, LOC105162150, LOC105167077, LOC105159559,
LOC105171459, LOC105166088, LOC105177794, LOC105165123, LOC105162273, LOC105162431, LOC105167713, LOC105167744, LOC105159670, LOC105162237, LOC105169404, LOC105178077, LOC105161114, LOC105179344, LOC105174209, LOC105175975, LOC105175115, LOC105161898, LOC105165646, LOC105169579, LOC105171940, LOC105165963, LOC105156637, LOC105159471, LOC105168040,
LOC105171056, LOC105175852, LOC105158782, LOC105174448, LOC105171188, LOC105162732, LOC105172707, LOC105166302, LOC105162194, LOC105175251, LOC105178350, LOC105175653, LOC105179099, LOC105165146, LOC105161354, LOC105160518, LOC105158337, LOC105162664, LOC105156646, LOC105178881, LOC105174264, LOC105170574, LOC105171657, LOC105176608, LOC105163516,
LOC105161371, LOC105162464, LOC105177479, LOC105164597, LOC105176990, LOC105176539, LOC105161036, LOC105167468, LOC105155427, LOC105164798, LOC105165714, LOC105156479, LOC105175652, LOC105155734, LOC105174485, LOC105177251, LOC105169228, LOC105173928, LOC105173750, LOC105164701, LOC105178299, LOC105176926, LOC105157666, LOC105160085, LOC105172452,
LOC105178581, LOC105169790, LOC105174851, LOC105166414, LOC105167241, LOC105159342, LOC105170284, LOC105159550, LOC105170011, LOC105177844, LOC105162927, LOC105179401, LOC105160854, LOC105162389, LOC105176690, LOC105175839, LOC105162158, LOC105162343, LOC105175643, LOC105171252, LOC105167155, LOC105173071, LOC105173646, LOC105156241, LOC105169352,
LOC105161266, LOC105156910, LOC105173721, LOC105156405, LOC105172830, LOC105177830, LOC105173081, LOC105165489, LOC105173017, LOC105175813, LOC105159466, LOC105159199, LOC105179974, LOC105174632, LOC105165304, LOC105174560, LOC105172711, LOC105165655, LOC105176055, LOC105161141, LOC105173941, LOC105168807, LOC105161105, LOC105159267, LOC105175575,
LOC105177291, LOC105174518, LOC105156836, LOC105176346, LOC105176003, LOC105171700, LOC105169767, LOC105176530, LOC105157481, LOC105174853, LOC105155727, LOC105162905, LOC105156955, LOC105160380, LOC105171634, LOC105179896, LOC105155637, LOC105175376, LOC105159978, LOC105175365, TRNAA-AGC, LOC105171305, LOC105170614, LOC105159539, LOC105171215,
LOC105161438, LOC105175674, LOC105159892, LOC105162219, LOC105166013, LOC105178011, LOC105156175, LOC105177926, LOC105162416, LOC105165883, LOC105165024, LOC105174852, LOC105168033, LOC105178675, LOC105173164, LOC105168618, LOC105164808, LOC105174012, LOC105171589, LOC105174706, LOC105167386, LOC105172566, LOC105169064, LOC105172642, LOC105158279,
LOC105165181, LOC105169496, LOC105175316, LOC105178515, LOC105172933, LOC105167572, LOC105167933, LOC105167219, LOC105173447, LOC105164757, LOC105172886, LOC105157736, LOC105158069, LOC105168970, LOC105168612, LOC105168582, LOC105174653, LOC105169531, LOC105177531, LOC105159272, LOC105158083, LOC105163005, LOC105166009, LOC105161142, LOC105155892,
LOC105177284, LOC105165156, LOC105168010, LOC105174252, LOC105178875, LOC105163921, LOC105169567, LOC105166320, LOC105165458, LOC105177435, LOC105171937, LOC105158497, LOC105176258, LOC105162399, LOC105158377, LOC105164251, LOC105178787, LOC105175246, LOC105165207, LOC105178924, LOC105173123, LOC105178849, LOC105178045, LOC105179807, LOC105160095,
LOC105177283, LOC105180318, LOC105176091, LOC105174648, LOC105161945, LOC105178619, LOC105179740, LOC105165650, LOC105166051, LOC105175835, LOC105175373, LOC105156834, LOC105157759, LOC105167359, LOC105156546, LOC105165656, LOC105162454, LOC105174451, LOC105159277, LOC105174134, LOC105170750, LOC105163330, LOC105156634, LOC105177630, LOC105156327,
LOC105163531, LOC105175112, LOC105165238, LOC105177930, LOC105165864, LOC105167360, LOC105169811, LOC105160949, LOC105179459, LOC105172742, LOC105161604, LOC105165033, LOC105156709, LOC105174118, LOC105176497, LOC105174120, LOC105172492, LOC105165118, LOC105167889, LOC105175120, LOC105177238, LOC105174896, LOC105176640, LOC105167029, LOC105166475,
LOC105161093, LOC105177131, LOC105177743

Regulon: LOC105177761 targets
Product: transcription factor CYCLOIDEA
